Pathway: Valine, leucine and isoleucine degradation - Aspergillus clavatus
KEGG pathway act00280
Organism: Aspergillus clavatus (Eukaryotes > Fungi > Ascomycetes > Eurotiomycetes)
Derived from the reference map by orthology, which does not show that the pathway is active here.
Class: Metabolism > Amino acid metabolism

Leucine degradation, leucine => acetoacetate + acetyl-CoA (module M00036, complete in this genome):
1. L-Leucine <=> 4-Methyl-2-oxopentanoate. L-Leucine + 2-Oxoglutarate <=> 4-Methyl-2-oxopentanoate + L-Glutamate (R01090, EC 2.6.1.42). Catalysed by branched-chain amino acid aminotransferase: ACLA_032830, ACLA_045480, ACLA_061410, ACLA_069440, ACLA_093740.
2. 4-Methyl-2-oxopentanoate + Enzyme N6-(lipoyl)lysine => [Dihydrolipoyllysine-residue (2-methylpropanoyl)transferase] S-(3-methylbutanoyl)dihydrolipoyllysine. 4-Methyl-2-oxopentanoate + Thiamin diphosphate <=> 3-Methyl-1-hydroxybutyl-ThPP + CO2 (R07601, EC 1.2.4.4). Catalysed by 2-oxoisovalerate dehydrogenase E1 component subunit alpha: ACLA_083580; 2-oxoisovalerate dehydrogenase E1 component subunit beta: ACLA_062990. Then: 3-Methyl-1-hydroxybutyl-ThPP + Enzyme N6-(lipoyl)lysine <=> [Dihydrolipoyllysine-residue (2-methylpropanoyl)transferase] S-(3-methylbutanoyl)dihydrolipoyllysine + Thiamin diphosphate (R07602, EC 1.2.4.4). Catalysed by 2-oxoisovalerate dehydrogenase E1 component subunit alpha: ACLA_083580; 2-oxoisovalerate dehydrogenase E1 component subunit beta: ACLA_062990.
3. [Dihydrolipoyllysine-residue (2-methylpropanoyl)transferase] S-(3-methylbutanoyl)dihydrolipoyllysine => 3-Methylbutanoyl-CoA + Enzyme N6-(dihydrolipoyl)lysine. 3-Methylbutanoyl-CoA + Enzyme N6-(dihydrolipoyl)lysine <=> CoA + [Dihydrolipoyllysine-residue (2-methylpropanoyl)transferase] S-(3-methylbutanoyl)dihydrolipoyllysine (R04097, EC 2.3.1.168). Catalysed by 2-oxoisovalerate dehydrogenase E2 component (dihydrolipoyl transacylase): ACLA_051040.
4. Enzyme N6-(dihydrolipoyl)lysine => Enzyme N6-(lipoyl)lysine. Enzyme N6-(dihydrolipoyl)lysine + NAD+ <=> Enzyme N6-(lipoyl)lysine + NADH + H+ (R07618, EC 1.8.1.4). Catalysed by dihydrolipoyl dehydrogenase: ACLA_092730.
5. From the product of step 3: 3-Methylbutanoyl-CoA => 3-Methylcrotonyl-CoA. 3-Methylbutanoyl-CoA + FAD <=> 3-Methylcrotonyl-CoA + FADH2 (R04095, EC 1.3.8.4, 1.3.8.7). Catalysed by acyl-CoA dehydrogenase: ACLA_008220, ACLA_009830; isovaleryl-CoA dehydrogenase: ACLA_011620.
6. 3-Methylcrotonyl-CoA => 3-Methylglutaconyl-CoA. ATP + 3-Methylcrotonyl-CoA + HCO3- <=> ADP + Orthophosphate + 3-Methylglutaconyl-CoA (R04138, EC 6.4.1.4). Catalysed by 3-methylcrotonyl-CoA carboxylase alpha subunit: ACLA_011640; 3-methylcrotonyl-CoA carboxylase beta subunit: ACLA_011610.
7. 3-Methylglutaconyl-CoA <=> (S)-3-Hydroxy-3-methylglutaryl-CoA. (S)-3-Hydroxy-3-methylglutaryl-CoA <=> 3-Methylglutaconyl-CoA + H2O (R02085, EC 4.2.1.18). Catalysed by methylglutaconyl-CoA hydratase: ACLA_039380.
8. (S)-3-Hydroxy-3-methylglutaryl-CoA => Acetoacetate. (S)-3-Hydroxy-3-methylglutaryl-CoA <=> Acetyl-CoA + Acetoacetate (R01360, EC 4.1.3.4). Catalysed by hydroxymethylglutaryl-CoA lyase: ACLA_065820, ACLA_071350.

Further reactions:
  3-Methyl-2-oxobutanoic acid + Thiamin diphosphate => 2-Methyl-1-hydroxypropyl-ThPP. 3-Methyl-2-oxobutanoic acid + Thiamin diphosphate <=> 2-Methyl-1-hydroxypropyl-ThPP + CO2 (R07599, EC 1.2.4.4). Catalysed by 2-oxoisovalerate dehydrogenase E1 component subunit alpha: ACLA_083580; 2-oxoisovalerate dehydrogenase E1 component subunit beta: ACLA_062990.
  2-Methyl-1-hydroxypropyl-ThPP + Enzyme N6-(lipoyl)lysine <=> [Dihydrolipoyllysine-residue (2-methylpropanoyl)transferase] S-(2-methylpropanoyl)dihydrolipoyllysine + Thiamin diphosphate (R07600, EC 1.2.4.4). Catalysed by 2-oxoisovalerate dehydrogenase E1 component subunit alpha: ACLA_083580; 2-oxoisovalerate dehydrogenase E1 component subunit beta: ACLA_062990.
  (S)-3-Methyl-2-oxopentanoic acid + Thiamin diphosphate => 2-Methyl-1-hydroxybutyl-ThPP. (S)-3-Methyl-2-oxopentanoic acid + Thiamin diphosphate <=> 2-Methyl-1-hydroxybutyl-ThPP + CO2 (R07603, EC 1.2.4.4). Catalysed by 2-oxoisovalerate dehydrogenase E1 component subunit alpha: ACLA_083580; 2-oxoisovalerate dehydrogenase E1 component subunit beta: ACLA_062990.
  Enzyme N6-(lipoyl)lysine + 2-Methyl-1-hydroxybutyl-ThPP => [Dihydrolipoyllysine-residue (2-methylpropanoyl)transferase] S-(2-methylbutanoyl)dihydrolipoyllysine + Thiamin diphosphate. 2-Methyl-1-hydroxybutyl-ThPP + Enzyme N6-(lipoyl)lysine <=> [Dihydrolipoyllysine-residue (2-methylpropanoyl)transferase] S-(2-methylbutanoyl)dihydrolipoyllysine + Thiamin diphosphate (R07604, EC 1.2.4.4). Catalysed by 2-oxoisovalerate dehydrogenase E1 component subunit alpha: ACLA_083580; 2-oxoisovalerate dehydrogenase E1 component subunit beta: ACLA_062990.
  [Dihydrolipoyllysine-residue (2-methylpropanoyl)transferase] S-(2-methylbutanoyl)dihydrolipoyllysine => (S)-2-Methylbutanoyl-CoA + Enzyme N6-(dihydrolipoyl)lysine. (S)-2-Methylbutanoyl-CoA + Enzyme N6-(dihydrolipoyl)lysine <=> CoA + [Dihydrolipoyllysine-residue (2-methylpropanoyl)transferase] S-(2-methylbutanoyl)dihydrolipoyllysine (R03174, EC 2.3.1.168). Catalysed by 2-oxoisovalerate dehydrogenase E2 component (dihydrolipoyl transacylase): ACLA_051040.
  (S)-2-Methylbutanoyl-CoA => 2-Methylbut-2-enoyl-CoA. (S)-2-Methylbutanoyl-CoA + Acceptor <=> 2-Methylbut-2-enoyl-CoA + Reduced acceptor (R03172, EC 1.3.8.5, 1.3.8.7). Catalysed by acyl-CoA dehydrogenase: ACLA_008220, ACLA_009830; short-chain 2-methylacyl-CoA dehydrogenase: ACLA_020510.
  2-Methylbut-2-enoyl-CoA => (2S,3S)-3-Hydroxy-2-methylbutanoyl-CoA. (2S,3S)-3-Hydroxy-2-methylbutanoyl-CoA <=> 2-Methylbut-2-enoyl-CoA + H2O (R04204, EC 4.2.1.17). Catalysed by enoyl-CoA hydratase: ACLA_044520, ACLA_069910.
  2-Methylacetoacetyl-CoA => Propanoyl-CoA + Acetyl-CoA. Propanoyl-CoA + Acetyl-CoA <=> CoA + 2-Methylacetoacetyl-CoA (R00927, EC 2.3.1.16). Catalysed by acetyl-CoA acyltransferase 1: ACLA_005780, ACLA_022810, ACLA_050080, ACLA_070310.
  Acetyl-CoA <=> Acetoacetyl-CoA. 2 Acetyl-CoA <=> CoA + Acetoacetyl-CoA (R00238, EC 2.3.1.16, 2.3.1.9). Catalysed by acetyl-CoA C-acetyltransferase: ACLA_057330, ACLA_087310; acetyl-CoA acyltransferase 1: ACLA_005780, ACLA_022810, ACLA_050080, ACLA_070310.
  Acetyl-CoA + Acetoacetyl-CoA => (S)-3-Hydroxy-3-methylglutaryl-CoA. (S)-3-Hydroxy-3-methylglutaryl-CoA + CoA <=> Acetyl-CoA + H2O + Acetoacetyl-CoA (R01978, EC 2.3.3.10). Catalysed by hydroxymethylglutaryl-CoA synthase: ACLA_038550, ACLA_060090.
  [Dihydrolipoyllysine-residue (2-methylpropanoyl)transferase] S-(2-methylpropanoyl)dihydrolipoyllysine => 2-Methylpropanoyl-CoA + Enzyme N6-(dihydrolipoyl)lysine. 2-Methylpropanoyl-CoA + Enzyme N6-(dihydrolipoyl)lysine <=> CoA + [Dihydrolipoyllysine-residue (2-methylpropanoyl)transferase] S-(2-methylpropanoyl)dihydrolipoyllysine (R02662, EC 2.3.1.168). Catalysed by 2-oxoisovalerate dehydrogenase E2 component (dihydrolipoyl transacylase): ACLA_051040.
  2-Methylpropanoyl-CoA => 2-Methylprop-2-enoyl-CoA. 2-Methylpropanoyl-CoA + Acceptor <=> 2-Methylprop-2-enoyl-CoA + Reduced acceptor (R02661, EC 1.3.8.5, 1.3.8.7). Catalysed by acyl-CoA dehydrogenase: ACLA_008220, ACLA_009830; short-chain 2-methylacyl-CoA dehydrogenase: ACLA_020510.
  2-Methylprop-2-enoyl-CoA => (S)-3-Hydroxyisobutyryl-CoA. 2-Methylprop-2-enoyl-CoA + H2O <=> (S)-3-Hydroxyisobutyryl-CoA (R04224, EC 4.2.1.17). Catalysed by enoyl-CoA hydratase: ACLA_044520, ACLA_069910.
  (S)-3-Hydroxyisobutyryl-CoA => (S)-3-Hydroxyisobutyrate. (S)-3-Hydroxyisobutyryl-CoA + H2O <=> CoA + (S)-3-Hydroxyisobutyrate (R05064, EC 3.1.2.4). Catalysed by 3-hydroxyisobutyryl-CoA hydrolase: ACLA_015920.
  (S)-3-Hydroxyisobutyrate <=> (S)-Methylmalonate semialdehyde. (S)-3-Hydroxyisobutyrate + NAD+ <=> (S)-Methylmalonate semialdehyde + NADH + H+ (R05066, EC 1.1.1.31). Catalysed by 3-hydroxyisobutyrate dehydrogenase: ACLA_013350; 3-hydroxyisobutyrate/3-hydroxypropionate dehydrogenase: ACLA_084700.
  (S)-Methylmalonate semialdehyde => Methylmalonate. (S)-Methylmalonate semialdehyde + NAD+ + H2O <=> Methylmalonate + NADH + H+ (R03869, EC 1.2.1.3). Catalysed by aldehyde dehydrogenase (NAD+): ACLA_043350, ACLA_047970, ACLA_066620, ACLA_085090, ACLA_094130.
  3-Methylcrotonyl-CoA <=> 3-Hydroxyisovaleryl-CoA. 3-Hydroxyisovaleryl-CoA <=> 3-Methylcrotonyl-CoA + H2O (R04137, EC 4.2.1.17). Catalysed by enoyl-CoA hydratase: ACLA_044520, ACLA_069910.
  Acetoacetate <=> Acetoacetyl-CoA. Succinyl-CoA + Acetoacetate <=> Succinate + Acetoacetyl-CoA (R00410, EC 2.8.3.5). Catalysed by 3-oxoacid CoA-transferase: ACLA_030510, ACLA_085500.
  Acetoacetate => Acetoacetyl-CoA. ATP + Acetoacetate + CoA <=> AMP + Diphosphate + Acetoacetyl-CoA (R01357, EC 6.2.1.16). Catalysed by acetoacetyl-CoA synthetase: ACLA_023720, ACLA_058160.
  L-Valine <=> 3-Methyl-2-oxobutanoic acid. L-Valine + 2-Oxoglutarate <=> 3-Methyl-2-oxobutanoic acid + L-Glutamate (R01214, EC 2.6.1.42). Catalysed by branched-chain amino acid aminotransferase: ACLA_032830, ACLA_045480, ACLA_061410, ACLA_069440, ACLA_093740.
  2-Methyl-3-oxopropanoate => Propanoyl-CoA. 2-Methyl-3-oxopropanoate + CoA + NAD+ <=> Propanoyl-CoA + CO2 + NADH + H+ (R00922, EC 1.2.1.27). Catalysed by malonate-semialdehyde dehydrogenase (acetylating) / methylmalonate-semialdehyde dehydrogenase: ACLA_051830, ACLA_059850.
  L-Isoleucine <=> (S)-3-Methyl-2-oxopentanoic acid. L-Isoleucine + 2-Oxoglutarate <=> (S)-3-Methyl-2-oxopentanoic acid + L-Glutamate (R02199, EC 2.6.1.42). Catalysed by branched-chain amino acid aminotransferase: ACLA_032830, ACLA_045480, ACLA_061410, ACLA_069440, ACLA_093740.
  L-3-Aminoisobutanoate <=> (S)-Methylmalonate semialdehyde. L-3-Aminoisobutanoate + 2-Oxoglutarate <=> (S)-Methylmalonate semialdehyde + L-Glutamate (R04188, EC 2.6.1.22). Catalysed by 4-aminobutyrate aminotransferase / (S)-3-amino-2-methylpropionate transaminase: ACLA_010000.

Modules complete in this genome:
  Leucine degradation, leucine => acetoacetate + acetyl-CoA (M00036)
